Glutathione metabolism - Nostoc sphaeroides
KEGG pathway nsh00480
Organism: Nostoc sphaeroides (Prokaryotes > Bacteria > Cyanobacteriota > Nostoc)
Derived from the reference map by orthology, which does not show that the pathway is active here.
Class: Metabolism > Metabolism of other amino acids

Reactions:
  gamma-L-Glutamyl-L-cysteine => Glutathione. ATP + gamma-L-Glutamyl-L-cysteine + Glycine <=> ADP + Orthophosphate + Glutathione (R00497, EC 6.3.2.3). Catalysed by glutathione synthase: GXM_04367.
  5-Oxoproline => L-Glutamate. ATP + 5-Oxoproline + 2 H2O <=> ADP + Orthophosphate + L-Glutamate (R00251, EC 3.5.2.9). Catalysed by 5-oxoprolinase (ATP-hydrolysing): GXM_00072.
  NADPH + Glutathione disulfide => NADP+ + Glutathione. 2 Glutathione + NADP+ <=> Glutathione disulfide + NADPH + H+ (R00115, EC 1.8.1.7). Catalysed by glutathione reductase (NADPH): GXM_03404, GXM_03474.
  Glutathione => Glutathione disulfide. Hydrogen peroxide + 2 Glutathione <=> Glutathione disulfide + 2 H2O (R00274, EC 1.11.1.9). Catalysed by glutathione peroxidase: GXM_03593.
  Glutathione => Cys-Gly + L-Glutamate. Glutathione + H2O <=> Cys-Gly + L-Glutamate (R00494, EC 3.4.19.13). Catalysed by gamma-glutamyltranspeptidase / glutathione hydrolase: GXM_00027, GXM_05446.
  Cys-Gly => Glycine + L-Cysteine. Cys-Gly + H2O <=> L-Cysteine + Glycine (R00899, EC 3.4.11.1, 3.4.11.2). Catalysed by leucyl aminopeptidase: GXM_05664; aminopeptidase N: GXM_02780.
  Glutathione + L-Amino acid => (5-L-Glutamyl)-L-amino acid + Cys-Gly. Glutathione + L-Amino acid <=> Cys-Gly + (5-L-Glutamyl)-L-amino acid (R01262, EC 2.3.2.2). Catalysed by gamma-glutamyltranspeptidase / glutathione hydrolase: GXM_00027, GXM_05446.
  RX + Glutathione => R-S-Glutathione. RX + Glutathione <=> Halide + R-S-Glutathione (R03522, EC 2.5.1.18). Catalysed by glutathione S-transferase: GXM_09772, GXM_02383, GXM_07529, GXM_07537, GXM_03929, GXM_05385, GXM_05867, GXM_07511, GXM_09069, GXM_09671, GXM_08837, GXM_07508.
  R-S-Glutathione => R-S-Cysteinylglycine + L-Glutamate. R-S-Glutathione + H2O <=> R-S-Cysteinylglycine + L-Glutamate (R03916, EC 2.3.2.2). Catalysed by gamma-glutamyltranspeptidase / glutathione hydrolase: GXM_00027, GXM_05446.
  R-S-Cysteinylglycine => S-Substituted L-cysteine + Glycine. R-S-Cysteinylglycine + H2O <=> S-Substituted L-cysteine + Glycine (R04951, EC 3.4.11.1, 3.4.11.2). Catalysed by leucyl aminopeptidase: GXM_05664; aminopeptidase N: GXM_02780.
  Glutathione <=> Cys-Gly + 5-Oxoproline (R11861, EC 4.3.2.7). Catalysed by glutathione-specific gamma-glutamylcyclotransferase: GXM_06946.
  Glutathione => Glutathione disulfide. 2 Glutathione + ROOH <=> Glutathione disulfide + H2O + ROH (R12578, EC 1.11.1.27). Catalysed by glutathione-dependent peroxiredoxin: GXM_03596.
  NADP+ => NADPH. Isocitrate + NADP+ <=> 2-Oxoglutarate + CO2 + NADPH + H+ (R00267, EC 1.1.1.42). Catalysed by isocitrate dehydrogenase: GXM_05420.
  NADP+ => NADPH. 6-Phospho-D-gluconate + NADP+ <=> D-Ribulose 5-phosphate + CO2 + NADPH + H+ (R01528, EC 1.1.1.44). Catalysed by 6-phosphogluconate dehydrogenase: GXM_01731.
  NADP+ => NADPH. beta-D-Glucose 6-phosphate + NADP+ <=> D-Glucono-1,5-lactone 6-phosphate + NADPH + H+ (R02736, EC 1.1.1.363, 1.1.1.49). Catalysed by glucose-6-phosphate 1-dehydrogenase: GXM_05792.
  L-Ornithine => Putrescine. L-Ornithine <=> Putrescine + CO2 (R00670, EC 4.1.1.17). Catalysed by ornithine decarboxylase: GXM_10276.
